Organism: Legionella spiritensis. Proteins placed by automatic annotation (unreviewed entries).

Sub-pathway: (R,R)-butane-2,3-diol from pyruvate
Step 2 of 3: acetolactate decarboxylase (EC 4.1.1.5). Genes: alsD (Lspi_1015, A0A0W0Z6U9)
  (2S)-2-acetolactate + H(+) = (R)-acetoin + CO2 [RHEA:21580]

Pathway: (R,R)-butane-2,3-diol biosynthesis (polyol metabolism) in Legionella spiritensis.
